Protein biosynthesis > translation initiation > Pre-Initiation Complex (PIC) module > eIF2 Met-tRNA binding factor activity > eIF2-GDP recycling complex (eIF2B) > component eIF2B-gamma
Physcomitrium patens, MapMan bin assignment (PLAZA 5.0)

Identifier: 17.4.1.2.3.3
Parent bin: Protein biosynthesis > translation initiation > Pre-Initiation Complex (PIC) module > eIF2 Met-tRNA binding factor activity > eIF2-GDP recycling complex (eIF2B)

Genes assigned to this bin (1):
- LOC112293175 (uncharacterized LOC112293175)
